S-adenosyl-L-methionine biosynthesis in Neolewinella litorea

Class: Amino-acid biosynthesis. Proteins placed by automatic annotation (unreviewed entries).

Sub-pathway: S-adenosyl-L-methionine from L-methionine
Step 1 of 1: methionine adenosyltransferase (EC 2.5.1.6). Genes: metK (E4021_03315, A0A4S4NR31)
  L-methionine + ATP + H2O = S-adenosyl-L-methionine + phosphate + diphosphate [RHEA:21080]
